Organism: Mus musculus (translated from human by orthology)
Evidence: text mining, prediction, high-throughput screens or automatic expansion of pathway diagrams; not curated as such by hand

Text-mined or predicted regulation:
- Ar (Androgen receptor) regulates transcription of [this gene product] [HTRIdb, ReMap, DoRothEA confidence D; PMID 20610535]
- Transcription factors without a cited paper, each regulates transcription of [this gene product]: Ahr, Arid3a, Arnt, Ascl1, Atf2, Atf3, Atf7, Batf, Bcl11a, Bhlhe40, Cbx2, Cdx2, Cebpb, Creb1, E2f5, Esrra, Etv4, Fosl1, Fosl2, Foxm1, Foxo1, Gata1, Gata4, Gata6, Glyr1, Gm28047, Grhl2, Hif1a, Hinfp, Hmbox1, Hnf4g, Hoxb7, Ikzf1, Irf4, Irf9, Jun, Junb, Jund, Kdm5b, Klf3, Klf9, Lef1, Max, Mef2a, Mnt, Mxi1, Myod1, Nanog, Ncoa1, Ncoa2, Nfic, Nme2, Nr2f2, Nr2f6, Nr3c1, Onecut1, Pax5, Pax8, Pgr, Pknox1, Pou5f1, Rela, Runx2, Rxra, Six2, Smad3, Snai2, Sox10, Sox13, Sox6, Sp1, Sp4, Tcf12, Tcf7, Tcf7l2, Tead4, Tfap4, Twist1, Usf1, Vdr, Yy1, Zc3h8, Zeb2, Zfp217, Zfp273, Zfp384, Zfp457, Zfp58, Zfp595, Zfp644, Zfp708, Zfp738, Zfp85, Znf143, Znf318, Znf728, Znf750 [ReMap, DoRothEA confidence D]; Cebpa, Ctcf, Esr1, Ets1, Fos, Gata2, Gata3, Hnf4a, Mitf, Sox2, Tal1, Tfap2c [PAZAR, ReMap, DoRothEA confidence B]; Crem, Klf4, Mafb, Meis2, Pbx2, Runx3 [HOCOMOCO, ReMap, DoRothEA confidence C]; Ctbp2, Ep300 [ENCODE-distal]; E2f1, E2f4, Egr1, Prdm14, Spi1, Tp53 [PAZAR, DoRothEA confidence D]; Ebf1 [ENCODE-proximal, HOCOMOCO, JASPAR, ReMap, DoRothEA confidence C]; Foxa1 [HOCOMOCO, JASPAR, PAZAR, ReMap, DoRothEA confidence B]; Foxa2, Hoxa9 [HOCOMOCO, JASPAR, ReMap, DoRothEA confidence C]; Foxp1 [JASPAR, PAZAR, ReMap, DoRothEA confidence B]; Mybl2, Pdx1 [JASPAR, ReMap, DoRothEA confidence C]; Runx1 [HOCOMOCO, JASPAR, PAZAR, DoRothEA confidence C]; Srf [ARACNe-GTEx, ReMap, DoRothEA confidence C]; Stat1 [JASPAR, PAZAR, DoRothEA confidence C]

Target: Nav2
Identifier: V9GXT3